EMBL GEMs Komagataeibacter medellinensis NBRC 3288: Pyrimidine catabolism
Organism: Komagataeibacter medellinensis NBRC 3288
3 reactions and 2 genes.
The model file names no subsystems; reactions are grouped by the subsystem or pathway that their identifiers have in BiGG, VMH, KEGG or MetaCyc, so a group may be only a fragment of its pathway.

reaction | equation | compartment | EC | gene rule | PMID
DHPM1: Dihydropyrimidinase (5,6-dihydrouracil) | 5,6-dihydrouracil + H2O → H+ + N-Carbamoyl-beta-alanine | cytosol | 3.5.2.2 | - | -
UPPN: B-ureidopropionase | 2 H+ + H2O + N-Carbamoyl-beta-alanine → Beta-Alanine + CO2 + Ammonium | cytosol | 3.5.1.6 | WP_041247077.1 | -
DURAD: Dihydrouracil dehydrogenase (NADP) | 5,6-dihydrouracil + NADP+ ⇌ H+ + NADPH + Uracil | cytosol | 1.3.1.2 | WP_014104382.1 | -